One subsystem of 2650158.4 (emmamglass/ProbioticsAndWomensHealth), a genome-scale metabolic model of Bacteroides luhongzhouii: 14 reactions and 19 genes.
The model file names no subsystems; reactions are grouped by the subsystem or pathway that their identifiers have in BiGG, VMH, KEGG or MetaCyc, so a group may be only a fragment of its pathway.
The model names genes by KEGG entries, such as bxy:BXY_18180. These are probably homologs, not this organism's own genes.

1. 4-imidazolone-5-propanoate amidohydrolase, EC 3.5.2.7
   4-Imidazolone-5-propanoate + H2O -> N-Formimino-L-glutamate  (cytosol)
   Genes: bxy:BXY_18180

2. 5-Formiminotetrahydrofolate:L-glutamate N-formiminotransferase, EC 2.1.2.5
   5-Formiminotetrahydrofolate + L-Glutamate <-> N-Formimino-L-glutamate + Tetrahydrofolate  (cytosol)
   Genes: bxy:BXY_18190 or muc:MuYL_1012

3. 4,5-Dihydro-4-oxo-5-imidazolepropanoate hydro-lyase, EC 4.2.1.49
   4-Imidazolone-5-propanoate <-> H2O + Urocanate  (cytosol)
   Genes: bxy:BXY_18200

4. Phosphoribosyladenosine Triphosphate:Pyrophosphate Phosphoribosyltransferase, EC 2.4.2.17
   ATP + PRPP -> PPi + H+ + Phosphoribosyl-ATP  (cytosol)
   Genes: bxy:BXY_42080

5. Phosphoribosyl-Atp Pyrophosphatase, EC 3.6.1.31
   Phosphoribosyl-ATP + H2O -> Phosphoribosyl-AMP + PPi + 2 H+  (cytosol)
   Genes: bxy:BXY_43510

6. 1-(5-phospho-D-ribosyl)-AMP 1,6-hydrolase, EC 3.5.4.19
   H2O + Phosphoribosyl-AMP <-> phosphoribosylformiminoaicar-phosphate  (cytosol)
   Genes: bxy:BXY_43510

7. 1-(5-Phosphoribosyl)-5-[(5-Phosphoribosylamino)Methylideneamino]Imidazole-4-Carboxamide Ketol-Isomerase, EC 5.3.1.16
   phosphoribosylformiminoaicar-phosphate <-> phosphoribulosylformimino-AICAR-phosphate  (cytosol)
   Genes: bxy:BXY_43530

8. GLUTAMIDOTRANS-RXN, EC 2.4.2.-, 4.1.3.-, 4.3.2.10
   phosphoribulosylformimino-AICAR-phosphate + L-Glutamine -> D-erythro-imidazol-glycerol-phosphate + L-Glutamate + H+ + AICAR  (cytosol)
   Genes: boa:Bovatus_01414 or boa:Bovatus_01412 or rsy:RSUY_05230

9. 5-Amino-2-oxopentanoate:2-oxoglutarate aminotransferase, EC 2.6.1.9
   imidazole acetol-phosphate + L-Glutamate <-> L-histidinol-phosphate + 2-Oxoglutarate  (cytosol)
   Genes: bxy:BXY_42100 or boa:Bovatus_03503

10. HISTIDPHOS-RXN, EC 3.1.3.15
   H2O + L-histidinol-phosphate -> L-Histidinol + Phosphate  (cytosol)
   Genes: boa:Bovatus_01563 or bxy:BXY_42110 or bxy:BXY_33410

11. Histidinol dehydrogenase, EC 1.1.1.23
   NAD + L-Histidinol <-> NADH + H+ + L-Histidinal  (cytosol)
   Genes: tpi:TREPR_3204 or bxy:BXY_42090

12. Histidinal dehydrogenase, EC 1.1.1.23
   L-Histidinal + H2O + NAD <-> NADH + 2 H+ + L-Histidine  (cytosol)
   Genes: tpi:TREPR_3204 or bxy:BXY_42090

13. L-Histidine Ammonia-Lyase (Urocanate-Forming), EC 4.3.1.3
   L-Histidine -> Urocanate + NH3  (cytosol)
   Genes: boa:Bovatus_02748 or boa:Bovatus_04083

14. D-erythro-1-(Imidazol-4-yl)glycerol 3-phosphate hydro-lyase, EC 4.2.1.19
   D-erythro-imidazol-glycerol-phosphate -> H2O + imidazole acetol-phosphate  (cytosol)
   Genes: bxy:BXY_42110

Subsystem: Histidine metabolism